COL4A2
Organism: Sus scrofa

Receptors in cell-cell communication lists:
1. ADGRG6: listed by ConnectomeDB2025; inferred from the human pair; PMID 25118328
2. DDR1: listed by ConnectomeDB2025; inferred from the human pair; PMID 9659900
3. DDR2: listed by ConnectomeDB2025; inferred from the human pair; PMID 9659900
4. ITGA2: listed by ConnectomeDB2025; inferred from the human pair; PMID 10381815, 12123670
5. ITGB1 (Integrin beta-1): listed by ConnectomeDB2025; inferred from the human pair; PMID 10381815, 12123670